hydroxymethylpyrimidine salvage

Organism: Helianthus annuus
Source: SunflowerCyc enzyme list, placed on PMN pathways by enzyme name (computationally predicted pathway/genome database)

Identifier: PWY-6910
Synonyms: HMP salvage
Pathway class: Thiamine Diphosphate Salvage
Linked pathways: 4-amino-2-methyl-5-(diphosphooxymethyl)pyrimidine -> hydroxymethylpyrimidine salvage -> 4-amino-2-methyl-5-diphosphomethylpyrimidine biosynthesis
Evidence in the reference record: experimental

Summary (from the reference record of this pathway):
General Background Thiamin diphosphate, also known as vitamin B1, is known to play a fundamental role in energy metabolism. It is an essential cofactor for a variety of enzymes such as transketolase, pyruvate dehydrogenase, pyruvate decarboxylase, and α-ketoglutarate dehydrogenase [PMID 15326535]. Its discovery followed from the original early research on the anti-beriberi factor found in rice bran. Beriberi, a neurological disease, was particularly prevalent in Asia, where the refining of rice resulted in the removal of the thiamin-containing husk. Thiamin is synthesized de novo by microorganisms, plants and some lower eukaryotes (e.g. Plasmodium), but not by higher eukaryotes, which must obtain it through their diet. About This Pathway Since the de novo biosynthesis of thiamin diphosphate is a very complex process, many organisms possess various salvage pathways thart enable them to rescue thiamin fragments obtained from the environment. This pathway describes the salvage of hydroxymethylpyrimidine (HMP), a degradation product of thiamin that can be generated by thiaminase enzymes. The salvaged HMP is phosphorylated to form 4-amino-2-methyl-5-diphosphomethylpyrimidine, which is incorporated into the de novo thiamin biosynthetic pathway [PMID 18054064]. In most cases the salvage reaction is catalyzed by the biosynthetic enzyme that catalyzes the following reaction, which is part of the de novo pathway.

Reaction steps:
1. ATP + 4-amino-2-methyl-5-pyrimidinemethanol => H+ + ADP + 4-amino-2-methyl-5-(phosphooxymethyl)pyrimidine (EC 2.7.1.49; OHMETPYRKIN-RXN)
   enzyme: hydroxymethylpyrimidine kinase, encoded by HanXRQChr16g0512011
2. 4-amino-2-methyl-5-(phosphooxymethyl)pyrimidine + ATP => 4-amino-2-methyl-5-(diphosphooxymethyl)pyrimidine + ADP (EC 2.7.4.7; PYRIMSYN3-RXN)
   enzyme: phosphomethylpyrimidine kinase, encoded by HanXRQChr16g0512011

Genes (1): HanXRQChr16g0512011
